Ubiquinone biosynthesis in Ceratitis capitata

Class: Cofactor biosynthesis. Proteins placed by automatic annotation (unreviewed entries).

Member: 2-methoxy-6-polyprenyl-1,4-benzoquinol methylase (EC 2.1.1.201). Genes: COQ5 (W8AXW3)
  a 2-methoxy-6-(all-trans-polyprenyl)benzene-1,4-diol + S-adenosyl-L-methionine = a 5-methoxy-2-methyl-3-(all-trans-polyprenyl)benzene-1,4-diol + S-adenosyl-L-homocysteine + H(+) [RHEA:28286]
Member: 3-demethylubiquinol 3-O-methyltransferase (EC 2.1.1.64); polyprenyldihydroxybenzoate methyltransferase (EC 2.1.1.114). Genes: COQ3 (W8C5P0), coq3 (CCAP1982_LOCUS8325, A0A811ULY6)
  a 3-demethylubiquinol + S-adenosyl-L-methionine = a ubiquinol + S-adenosyl-L-homocysteine + H(+) [RHEA:44380]
  a 3-demethylubiquinone + S-adenosyl-L-methionine = a ubiquinone + S-adenosyl-L-homocysteine [RHEA:81215]
  a 3,4-dihydroxy-5-(all-trans-polyprenyl)benzoate + S-adenosyl-L-methionine = a 4-hydroxy-3-methoxy-5-(all-trans-polyprenyl)benzoate + S-adenosyl-L-homocysteine + H(+) [RHEA:44452]
Member: 4-hydroxybenzoate polyprenyltransferase (EC 2.5.1.39). Genes: COQ2 (W8BRG8), coq2 (CCAP1982_LOCUS1632, A0A811U5Y0)
  an all-trans-polyprenyl diphosphate + 4-hydroxybenzoate = a 4-hydroxy-3-(all-trans-polyprenyl)benzoate + diphosphate [RHEA:44504]
  all-trans-decaprenyl diphosphate + 4-hydroxybenzoate = 4-hydroxy-3-(all-trans-decaprenyl)benzoate + diphosphate [RHEA:44564]
  all-trans-nonaprenyl diphosphate + 4-hydroxybenzoate = 4-hydroxy-3-(all-trans-nonaprenyl)benzoate + diphosphate [RHEA:17709]
Member: 3-demethoxyubiquinol 3-hydroxylase (EC 1.14.99.60). Genes: COQ7 (W8BPR0)
  a 5-methoxy-2-methyl-3-(all-trans-polyprenyl)benzene-1,4-diol + AH2 + O2 = a 3-demethylubiquinol + A + H2O [RHEA:50908]
Member: 4-hydroxy-3-methoxy-5-polyprenylbenzoate decarboxylase (EC 4.1.1.130). Genes: COQ4 (W8B5P1)
  a 4-hydroxy-3-methoxy-5-(all-trans-polyprenyl)benzoate + H(+) = a 2-methoxy-6-(all-trans-polyprenyl)phenol + CO2 [RHEA:81179]
Member: 4-hydroxy-3-polyprenylbenzoate 5-hydroxylase (EC 1.14.15.45); 2-methoxy-6-polyprenylphenol 4-hydroxylase (EC 1.14.15.46). Genes: COQ6 (W8BQT3), coq6 (CCAP1982_LOCUS8597, A0A811UM17)
  a 4-hydroxy-3-(all-trans-polyprenyl)benzoate + 2 reduced [2Fe-2S]-[ferredoxin] + O2 + 2 H(+) = a 3,4-dihydroxy-5-(all-trans-polyprenyl)benzoate + 2 oxidized [2Fe-2S]-[ferredoxin] + H2O [RHEA:81195]
  a 2-methoxy-6-(all-trans-polyprenyl)phenol + 2 reduced [2Fe-2S]-[ferredoxin] + O2 + 2 H(+) = a 2-methoxy-6-(all-trans-polyprenyl)benzene-1,4-diol + 2 oxidized [2Fe-2S]-[ferredoxin] + H2O [RHEA:81183]
Other members. Genes: COQ9 (W8C548), coq3 (CCAP1982_LOCUS8324, A0A811UL80), CCAP1982_LOCUS12034 (A0A811V142), CCAP1982_LOCUS21190 (A0A811VCZ4), CCAP1982_LOCUS21195 (A0A811VG42)
